Protoheme biosynthesis in Microdochium bolleyi

Class: Porphyrin-containing compound metabolism. Proteins placed by automatic annotation (unreviewed entries).

Sub-pathway: protoheme from protoporphyrin-IX
Step 1 of 1: protoporphyrin ferrochelatase (EC 4.98.1.1). Genes: Micbo1qcDRAFT_143858 (A0A136JEQ3)
  heme b + 2 H(+) = protoporphyrin IX + Fe(2+) [RHEA:22584]
